1965230.3 (emmamglass/ProbioticsAndWomensHealth): Carotenoid biosynthesis
Organism: Saezia sanguinis
3 reactions and 1 gene.
The model file names no subsystems; reactions are grouped by the subsystem or pathway that their identifiers have in BiGG, VMH, KEGG or MetaCyc, so a group may be only a fragment of its pathway.
Identifiers like rbn:RBXJA2T_19161 are KEGG genes, often of other species, which seem to stand in for this genome's matching genes.

1. Prephytoene-Diphosphate Synthase, EC 2.5.1.32, 2.5.1.99
   2 Geranylgeranyl diphosphate => PPi + H+ + Prephytoene diphosphate  (cytosol)
   Genes: rbn:RBXJA2T_19161

2. Prephytoene-Diphosphate Synthase, EC 2.5.1.32
   Prephytoene diphosphate <=> 15-cis-Phytoene + PPi + H+  (cytosol)
   Genes: rbn:RBXJA2T_19161

3. PSase, EC 2.5.1.32
   Prephytoene diphosphate <=> Phytoene + PPi + H+  (cytosol)
   Genes: rbn:RBXJA2T_19161